Pathway: Glyoxylate and dicarboxylate metabolism - Mycobacteroides sp. PCS013
KEGG pathway myy00630
Organism: Mycobacteroides sp. PCS013
Projected from a reference pathway through KEGG orthologs, so not all of it need apply to this organism.
Only part of this genome's gene assignments is listed here.
Class: Metabolism > Carbohydrate metabolism

Reactions:
  (R)-Methylmalonyl-CoA <=> Succinyl-CoA (R00833, EC 5.4.99.2). Catalysed by methylmalonyl-CoA mutase: scpA (RHO23_08750), mutA (RHO23_08755).
  Glycine => Ammonia. Glycine + Tetrahydrofolate + NAD+ <=> 5,10-Methylenetetrahydrofolate + Ammonia + CO2 + NADH + H+ (R01221, EC 1.4.1.27). Catalysed by dihydrolipoyl dehydrogenase: lpdA (RHO23_17430); glycine cleavage system T protein (aminomethyltransferase): gcvT (RHO23_05250).
  Isocitrate => Glyoxylate. Isocitrate <=> Succinate + Glyoxylate (R00479, EC 4.1.3.1). Catalysed by isocitrate/methylisocitrate lyase: aceA (RHO23_17260).
  Acetate => Acetyl-CoA. ATP + Acetate + CoA <=> AMP + Diphosphate + Acetyl-CoA (R00235, EC 6.2.1.1). Catalysed by acetyl-CoA synthetase: acs (RHO23_23125).
  N-Formylderivatives => Formate. 10-Formyltetrahydrofolate + H2O <=> Formate + Tetrahydrofolate (R00944, EC 3.5.1.10). Catalysed by formyltetrahydrofolate deformylase: purU (RHO23_02400).
